phaeogem Chrysoparadoxa australica: phospholipid remodeling (phosphatidylcholine, yeast)
Organism: Chrysoparadoxa australica
3 reactions and 24 genes.

1. RXN-1641
   a phosphatidylcholine + a 1,2-diacyl-sn-glycerol → a triacyl-sn-glycerol + a 2-lysophosphatidylcholine  (cytosol)
   Genes: (C_australica_Contig_663_4_4) or (C_australica_Contig_605_6_1) or (C_australica_Contig_682_1_1) or (C_australica_Contig_1517_2_1) or (C_australica_Contig_484_1_2)

2. phospholipase A2
   1,2-dipalmitoyl-sn-glycero-3-phosphocholine + H2O → 1-palmitoyl-sn-glycero-3-phosphocholine + palmitate + H+  (cytosol)
   Genes: (C_australica_Contig_830_6_3) or (C_australica_Contig_368_9_1) or (C_australica_Contig_228_2_1) or (C_australica_Contig_7_12_2) or (C_australica_Contig_84_2_9) or (C_australica_Contig_122_23_1) or (C_australica_Contig_15448_1_1) or (C_australica_Contig_398_7_1 and C_australica_Contig_4982_1_1) or (C_australica_Contig_4982_1_1) or (C_australica_Contig_194_1_1) or (C_australica_Contig_4_15_1) or (C_australica_Contig_398_7_1) or (C_australica_Contig_135_5_4)

3. RXN-15066
   palmitoyl-CoA + 1-palmitoyl-sn-glycero-3-phosphocholine ⇌ 1,2-dipalmitoyl-sn-glycero-3-phosphocholine + CoA  (cytosol)
   Genes: (C_australica_Contig_407_7_2 and C_australica_Contig_1472_3_1) or (C_australica_Contig_566_9_1) or (C_australica_Contig_547_13_2) or (C_australica_Contig_1590_2_1) or (C_australica_Contig_36_14_1) or (C_australica_Contig_292_14_1)